Pectin degradation in Hoeflea phototrophica DFL-43

Class: Glycan metabolism. Proteins placed by automatic annotation (unreviewed entries).

Sub-pathway: 2-dehydro-3-deoxy-D-gluconate from pectin
Step 4 of 5: 5-dehydro-4-deoxy-D-glucuronate isomerase (EC 5.3.1.17). Genes: kduI (HPDFL43_14612, A9D2M8)
  5-dehydro-4-deoxy-D-glucuronate = 3-deoxy-D-glycero-2,5-hexodiulosonate [RHEA:23896]
